CoA synthesis in Flavobacterium frigidarium
Subsystem of Flavobacterium_frigidarium_S12_bc09_testmultiplegenomes (TheMEMOLab/SalmonMicrobialGenomeAtlas_SMGA), a genome-scale metabolic model of Flavobacterium frigidarium. It holds 12 reactions and 8 genes.

1. 3-methyl-2-oxobutanoate hydroxymethyltransferase (MOHMT), EC 2.1.2.11
   3-methyl-2-oxobutanoate + Water + 5,10-Methylenetetrahydrofolate => 2-Dehydropantoate + 5,6,7,8-Tetrahydrofolate  (cytosol)
   Genes: Flavobacterium_frigidarium_S12_bc09__testmultiplegenomes.RAST.CDS.2114

2. 2 dehydropantoate 2 reductase (DPRr)
   2-Dehydropantoate + proton + Nicotinamide adenine dinucleotide phosphate - reduced <=> Nicotinamide adenine dinucleotide phosphate + (R)-Pantoate  (cytosol)
   Genes: Flavobacterium_frigidarium_S12_bc09__testmultiplegenomes.RAST.CDS.1471

3. pantothenate synthase (PANTS), EC 6.3.2.1
   beta-alanine + ATP + (R)-Pantoate => AMP + proton + (R)-Pantothenate + Diphosphate  (cytosol)
   Genes: Flavobacterium_frigidarium_S12_bc09__testmultiplegenomes.RAST.CDS.3125

4. Pantothenate Kinase (PNTK), EC 2.7.1.33
   ATP + (R)-Pantothenate => D-4-Phosphopantothenate + ADP + proton  (cytosol)
   Genes: Flavobacterium_frigidarium_S12_bc09__testmultiplegenomes.RAST.CDS.2872

5. Phosphopantothenate-Cysteine Ligase (PPNCL3), EC 6.3.2, 6.3.2.5
   D-4-Phosphopantothenate + ATP + L-cysteine => N-((R)-4-Phosphopantothenoyl)-L-cysteine + AMP + proton + Diphosphate  (cytosol)
   Genes: Flavobacterium_frigidarium_S12_bc09__testmultiplegenomes.RAST.CDS.1102

6. Phosphopantothenoylcysteine Decarboxylase (PPCDC), EC 4.1.1.36
   N-((R)-4-Phosphopantothenoyl)-L-cysteine + proton => Carbon dioxide + Pantetheine 4-phosphate  (cytosol)
   Genes: Flavobacterium_frigidarium_S12_bc09__testmultiplegenomes.RAST.CDS.1102

7. Phosphopantetheine Adenylyltransferase (Ec 2.7.7.3) (PTPAT)
   ATP + proton + Pantetheine 4-phosphate => Dephospho-CoA + Diphosphate  (cytosol)
   Genes: Flavobacterium_frigidarium_S12_bc09__testmultiplegenomes.RAST.CDS.1952

8. Dephospho Coenzyme A Kinase (DPCOAK), EC 2.7.1.24
   ATP + Dephospho-CoA => ADP + Coenzyme A + proton  (cytosol)
   Genes: Flavobacterium_frigidarium_S12_bc09__testmultiplegenomes.RAST.CDS.1110

9. ATP:Pantothenate 4-Phosphotransferase (r0578)
   ATP + pantetheine <=> ADP + proton + Pantetheine 4-phosphate  (cytosol)
   Genes: Flavobacterium_frigidarium_S12_bc09__testmultiplegenomes.RAST.CDS.2872

10. (R)-4-Phosphopantothenate:L-Cysteine Ligase Ec:6.3.2.5 (r0671)
   D-4-Phosphopantothenate + CTP + L-cysteine => N-((R)-4-Phosphopantothenoyl)-L-cysteine + CMP + proton + Diphosphate  (cytosol)
   Genes: Flavobacterium_frigidarium_S12_bc09__testmultiplegenomes.RAST.CDS.1102

11. acyl-carrier protein synthase (ACPS1), EC 2.7.8.7
   apoprotein + Coenzyme A => acyl carrier protein + proton + adenosine 3,5-bismonophosphate(4-)  (cytosol)

12. [acyl-carrier-protein] phosphodiesterase (ACPpds), EC 3.1.4.14
   acyl carrier protein + Water => apoprotein + proton + Pantetheine 4-phosphate  (cytosol)
   Genes: Flavobacterium_frigidarium_S12_bc09__testmultiplegenomes.RAST.CDS.1675